Heparin biosynthesis in Certhia brachydactyla

Class: Glycan metabolism. Proteins placed by automatic annotation (unreviewed entries).

Member: heparosan-N-sulfate-glucuronate 5-epimerase (EC 5.1.3.17). Genes: Glce (CERBRA_R04356, A0A7L1W2K7)
  [heparosan-N-sulfate](n) = [heparan-N-sulfate](n) [RHEA:20197]
Member: [heparan sulfate]-glucosamine N-sulfotransferase (EC 2.8.2.8). Genes: Ndst1 (CERBRA_R01159, A0A7L1WET8)
  alpha-D-glucosaminyl-[heparan sulfate](n) + 3'-phosphoadenylyl sulfate = N-sulfo-alpha-D-glucosaminyl-[heparan sulfate](n) + adenosine 3',5'-bisphosphate + 2 H(+) [RHEA:21980]
Other members. Genes: Ndst4 (CERBRA_R11471, A0A7L1W8E8), Ndst2 (CERBRA_R04734, A0A7L1WYS4)
